Glycine biosynthesis in Amycolatopsis cihanbeyliensis

Class: Amino-acid biosynthesis. Proteins placed by automatic annotation (unreviewed entries).

Sub-pathway: glycine from L-serine
Step 1 of 1: glycine hydroxymethyltransferase (EC 2.1.2.1). Genes: glyA (FB471_6530, A0A542CU66), glyA (FB471_4295, A0A542DN50)
  (6R)-5,10-methylene-5,6,7,8-tetrahydrofolate + glycine + H2O = (6S)-5,6,7,8-tetrahydrofolate + L-serine [RHEA:15481]
